A KEGG organism pathway
Organism: Neobacillus oceani (Prokaryotes > Bacteria > Bacilli > Neobacillus)
The steps and any description are KEGG's general ones. This genome's genes are matched to them by orthology.
Only part of this genome's gene assignments is listed here.

Genes:
cysE (V1499_00635): serine O-acetyltransferase [K00640; EC 2.3.1.30]

Name of this pathway: Exopolysaccharide biosynthesis - Neobacillus oceani
KEGG pathway noce00543
Class: Metabolism > Glycan biosynthesis and metabolism
